A KEGG organism pathway
Organism: Frateuria edaphi (Prokaryotes > Bacteria > other Gammaproteobacteria > Frateuria)
Derived from the reference map by orthology, which does not show that the pathway is active here.

Reactions:
  L-Asparagine => L-Aspartate. L-Asparagine + H2O <=> L-Aspartate + Ammonia (R00485, EC 3.5.1.1). Catalysed by L-asparaginase: LQ772_03690; L-asparaginase / beta-aspartyl-peptidase: LQ772_04410.
  3-Cyano-L-alanine => gamma-Glutamyl-beta-cyanoalanine. 3-Cyano-L-alanine + L-Glutamate <=> gamma-Glutamyl-beta-cyanoalanine + H2O (R03970, EC 2.3.2.2). Catalysed by gamma-glutamyltranspeptidase / glutathione hydrolase: ggt (LQ772_03245).
  3-Aminopropiononitrile => gamma-Glutamyl-beta-aminopropiononitrile. 3-Aminopropiononitrile + L-Glutamate <=> gamma-Glutamyl-beta-aminopropiononitrile + H2O (R03971, EC 2.3.2.2). Catalysed by gamma-glutamyltranspeptidase / glutathione hydrolase: ggt.
  Dhurrin => (S)-4-Hydroxymandelonitrile. Dhurrin + H2O <=> (S)-4-Hydroxymandelonitrile + beta-D-Glucose (R10035, EC 3.2.1.21). Catalysed by beta-glucosidase: bglX (LQ772_11545).
  Glycine <=> L-Serine. 5,10-Methylenetetrahydrofolate + Glycine + H2O <=> Tetrahydrofolate + L-Serine (R00945, EC 2.1.2.1). Catalysed by glycine hydroxymethyltransferase: LQ772_13000.
  Prunasin => Mandelonitrile. Prunasin + H2O <=> Mandelonitrile + D-Glucose (R02558, EC 3.2.1.21). Catalysed by beta-glucosidase: bglX.
  Amygdalin => Prunasin. Prunasin + D-Glucose <=> Amygdalin + H2O (R02985, EC 3.2.1.21). Catalysed by beta-glucosidase: bglX.
  Lotaustralin => (2R)-2-Hydroxy-2-methylbutanenitrile. Lotaustralin + H2O <=> (2R)-2-Hydroxy-2-methylbutanenitrile + beta-D-Glucose (R10039, EC 3.2.1.21). Catalysed by beta-glucosidase: bglX.
  Linamarin => Acetone cyanohydrin. Linamarin + H2O <=> Acetone cyanohydrin + beta-D-Glucose (R10040, EC 3.2.1.21). Catalysed by beta-glucosidase: bglX.

This pathway is Cyanoamino acid metabolism - Frateuria edaphi.
KEGG pathway fed00460
Class: Metabolism > Metabolism of other amino acids
